LPS lipid A biosynthesis in Microvirga mediterraneensis

Class: Bacterial outer membrane biogenesis. Proteins placed by automatic annotation (unreviewed entries).

Member: glucosamine-1-phosphate N-acetyltransferase (EC 2.3.1.157); UDP-N-acetylglucosamine diphosphorylase (EC 2.7.7.23). Genes: glmU (H0S73_12700, A0A838BRC4)
  alpha-D-glucosamine 1-phosphate + acetyl-CoA = N-acetyl-alpha-D-glucosamine 1-phosphate + CoA + H(+) [RHEA:13725]
  N-acetyl-alpha-D-glucosamine 1-phosphate + UTP + H(+) = UDP-N-acetyl-alpha-D-glucosamine + diphosphate [RHEA:13509]
Member: UDP-3-O-(3-hydroxymyristoyl)glucosamine N-acyltransferase (EC 2.3.1.191). Genes: lpxD (H0S73_14335, A0A838BPD8)
  a UDP-3-O-[(3R)-3-hydroxyacyl]-alpha-D-glucosamine + a (3R)-hydroxyacyl-[ACP] = a UDP-2-N,3-O-bis[(3R)-3-hydroxyacyl]-alpha-D-glucosamine + holo-[ACP] + H(+) [RHEA:53836]
Member: lipid-A-disaccharide synthase (EC 2.4.1.182). Genes: lpxB (H0S73_14355, A0A838BQT3)
  a lipid X + a UDP-2-N,3-O-bis[(3R)-3-hydroxyacyl]-alpha-D-glucosamine = a lipid A disaccharide + UDP + H(+) [RHEA:67828]
